Pathway: Viral life cycle - HIV-1 - Hippoglossus hippoglossus (Atlantic halibut)
KEGG pathway hhip03250
Organism: Hippoglossus hippoglossus (Atlantic halibut) (Eukaryotes > Animals > Fishes > other Teleostei)
Derived from the reference map by orthology, which does not show that the pathway is active here.
Class: Genetic Information Processing > Information processing in viruses

[Interactions and regulation (reference wiring, genes placed by orthology)]
hgs binds tsg101a.
ppiaa group (ppiaa, 117771955 [PPIA], 117771957 [PPIA], 117771958 [PPIA]) binds tnpo3.
tnpo3 binds cpsf6/117759491 [CPSF6_7].
cpsf6/117759491 [CPSF6_7] binds tnpo3.
tnpo3 binds ppiaa group.
ran binds xpo1a/xpo1b.
aff4 binds cdk9, ccnt2a/ccnt1/117775332 [CCNT] and mllt1a/mllt3.
cdk9 phosphorylates nelfa/nelfb/nelfcd and supt4h1.

[Genes]
furina (117759251): furin (paired basic amino acid cleaving enzyme) a [K01349; EC 3.4.21.75]
furinb (117762836): furin (paired basic amino acid cleaving enzyme) b [K01349; EC 3.4.21.75]
cdk9 (117771923): cyclin-dependent kinase 9 [K02211; EC 2.7.11.22, 2.7.11.23]
ppiaa (117768371): peptidyl-prolyl cis-trans isomerase A [K03767; EC 5.2.1.8]
117771955: peptidyl-prolyl cis-trans isomerase-like [K03767; EC 5.2.1.8]
117771957: peptidyl-prolyl cis-trans isomerase-like [K03767; EC 5.2.1.8]
117771958: peptidyl-prolyl cis-trans isomerase-like [K03767; EC 5.2.1.8]
ccr2 (117776735): C-C chemokine receptor type 5 [K04180]
117755139: C-X-C chemokine receptor type 4-like [K04189]
117778739: C-X-C chemokine receptor type 4-like [K04189]
ep300a (117753189): histone acetyltransferase p300 isoform X1 [K04498; EC 2.3.1.48]
crebbpa (117761398): CREB-binding protein isoform X1 [K04498; EC 2.3.1.48]
ep300b (117766207): histone acetyltransferase p300 isoform X1 [K04498; EC 2.3.1.48]
crebbpb (117766859): CREB binding protein b isoform X1 [K04498; EC 2.3.1.48]
kat2a (117765901): histone acetyltransferase KAT2A [K06062; EC 2.3.1.48]
kat2b (117770621): histone acetyltransferase KAT2B isoform X1 [K06062; EC 2.3.1.48]
cd4-2.2 (117776805): T-cell surface glycoprotein CD4 [K06454]
ran (117768801): GTP-binding nuclear protein Ran [K07936]
pin1 (117770513): peptidyl-prolyl cis-trans isomerase NIMA-interacting 1 [K09578; EC 5.2.1.8]
117755679: microtubule-associated protein 1S-like isoform X1 [K10429]
map1sa (117759826): electromotor neuron-associated protein 1 isoform X1 [K10429]
117763640: microtubule-associated protein 1A-like isoform X1 [K10429]
map1b (117771631): microtubule-associated protein 1B isoform X1 [K10429]
map1aa (117778884): microtubule-associated protein 1A isoform X1 [K10429]
smarcb1a (117768479): SWI/SNF-related matrix-associated actin-dependent regulator of chromatin subfamily B member 1 [K11648]
117771928: SWI/SNF-related matrix-associated actin-dependent regulator of chromatin subfamily B member 1 [K11648]
ranbp2 (117754671): E3 SUMO-protein ligase RanBP2 [K12172; EC 2.3.2.-]
hgs (117766345): hepatocyte growth factor-regulated tyrosine kinase substrate isoform X1 [K12182]
tsg101a (117763570): tumor susceptibility 101a [K12183]
chmp4ba (117761379): charged multivesicular body protein 4b [K12194]
117764558: charged multivesicular body protein 4b-like [K12194]
chmp6b (117752655): charged multivesicular body protein 6 [K12195]
117766682: charged multivesicular body protein 6-like [K12195]
117751986: vacuolar protein sorting-associated protein 4B-like [K12196]
117759352: vacuolar protein sorting-associated protein 4B-like [K12196]
117759702: vacuolar protein sorting-associated protein 4B-like [K12196]
vps4a (117763847): vacuolar protein sorting-associated protein 4A [K12196]
117778457: vacuolar protein sorting-associated protein 4B isoform X1 [K12196]
pdcd6ip (117770277): programmed cell death 6-interacting protein isoform X1 [K12200]
xpo1a (117763598): exportin-1 [K14290]
xpo1b (117776024): exportin-1 [K14290]
nup153 (117770145): nuclear pore complex protein Nup153 [K14296]
cpsf6 (117757644): cleavage and polyadenylation specificity factor subunit 6/7 [K14398]
117759491: cleavage and polyadenylation specificity factor subunit 6/7 [K14398]
supt4h1 (117774112): transcription elongation factor SPT4 [K15171]
nelfa (117752221): negative elongation factor A [K15179]
nelfb (117767836): negative elongation factor B [K15180]
nelfcd (117761192): negative elongation factor C/D [K15181]
aff4 (117774867): AF4/FMR2 family member 4 [K15185]
mllt1a (117760193): YEATS domain-containing protein 1/3 [K15187]
mllt3 (117779170): YEATS domain-containing protein 1/3 [K15187]
ccnt2a (117754564): cyclin T [K15188]
ccnt1 (117764618): cyclin T [K15188]
117775332: cyclin T [K15188]
tnpo3 (117757292): transportin-3 [K15436]
117757423: protein bicaudal D [K18739]
117761508: protein bicaudal D [K18739]
bicd1a (117763431): protein bicaudal D [K18739]
117764318: protein bicaudal D [K18739]
zgc:162200 (117765377): protein bicaudal D [K18739]
117765334: deoxynucleoside triphosphate triphosphohydrolase SAMHD1-like [K22544; EC 3.1.5.-]
117765335: deoxynucleoside triphosphate triphosphohydrolase SAMHD1-like isoform X1 [K22544; EC 3.1.5.-]
psip1a (117766586): PC4 and SFRS1-interacting protein [K25057]
serinc5 (117767254): serine incorporator 5 [K25655]
serinc3 (117762260): serine incorporator 3 [K25661]
fez1 (117774010): fasciculation and elongation protein zeta-1 [K25663]
mdfic (117757342): MyoD family inhibitor domain-containing protein [K27688]
